Achn188871 targets
Actinidia chinensis, PlantRegMap

Method: promoter scan with the factor's binding motif, no further support

Genes with the motif in their promoter (2556):
Achn201471, Achn141921, Achn143111, Achn162031, Achn368641, Achn371271, Achn066901, Achn258421, Achn147031, Achn197221, Achn191441, Achn109371, Achn148721, Achn054111, Achn276971, Achn186411, Achn261941, Achn231451, Achn120031, Achn243051, Achn284111, Achn362861, Achn076921, Achn045811, Achn172761,
Achn121471, Achn339461, Achn309821, Achn329311, Achn093131, Achn196821, Achn371381, Achn083691, Achn164751, Achn387751, Achn010561, Achn079301, Achn062301, Achn330911, Achn337471, Achn016211, Achn154891, Achn282721, Achn146941, Achn310271, Achn088031, Achn266091, Achn133901, Achn291841, Achn389501,
Achn016651, Achn294331, Achn060411, Achn353131, Achn180141, Achn379391, Achn069741, Achn287301, Achn122051, Achn183211, Achn290251, Achn229771, Achn276601, Achn341461, Achn326511, Achn334051, Achn207861, Achn031791, Achn013181, Achn091781, Achn328481, Achn105761, Achn271831, Achn282211, Achn288731,
Achn299961, Achn184061, Achn336241, Achn380781, Achn312121, Achn326631, Achn374271, Achn176121, Achn101291, Achn188891, Achn197011, Achn239921, Achn317421, Achn318001, Achn175171, Achn080051, Achn174291, Achn329281, Achn077861, Achn182121, Achn300891, Achn303811, Achn200371, Achn226251, Achn318251,
Achn018181, Achn120051, Achn043811, Achn131641, Achn015961, Achn205801, Achn007181, Achn322771, Achn149941, Achn386441, Achn154911, Achn247861, Achn341361, Achn390151, Achn002511, Achn083461, Achn215251, Achn120121, Achn258011, Achn095071, Achn344721, Achn157161, Achn232651, Achn127831, Achn351301,
Achn232621, Achn263371, Achn294681, Achn228611, Achn053611, Achn066011, Achn283611, Achn172841, Achn157191, Achn328151, Achn233821, Achn050601, Achn007111, Achn200521, Achn289591, Achn037261, Achn372881, Achn305531, Achn214971, Achn315851, Achn314711, Achn275091, Achn050581, Achn001951, Achn189411,
Achn173481, Achn079941, Achn181181, Achn243711, Achn376931, Achn060981, Achn336211, Achn114551, Achn102151, Achn057501, Achn380091, Achn344801, Achn350541, Achn261261, Achn355821, Achn208561, Achn303551, Achn141131, Achn037201, Achn066721, Achn347801, Achn082151, Achn379771, Achn147151, Achn117941,
Achn321691, Achn053341, Achn070421, Achn086471, Achn003751, Achn165421, Achn084971, Achn128271, Achn298931, Achn261291, Achn108341, Achn234711, Achn361851, Achn051291, Achn301861, Achn313221, Achn329711, Achn298731, Achn248241, Achn332921, Achn307481, Achn144781, Achn322761, Achn004221, Achn360641,
Achn385361, Achn388971, Achn133781, Achn292631, Achn246341, Achn257141, Achn256741, Achn011431, Achn150621, Achn060951, Achn007421, Achn106731, Achn256621, Achn045141, Achn322841, Achn169821, Achn152041, Achn390661, Achn388991, Achn296641, Achn003621, Achn214951, Achn327511, Achn379601, Achn293261,
Achn222371, Achn264181, Achn254171, Achn108641, Achn328011, Achn373851, Achn303441, Achn197021, Achn064401, Achn246811, Achn082471, Achn259871, Achn264451, Achn357721, Achn233101, Achn116151, Achn318601, Achn122211, Achn298661, Achn106011, Achn100871, Achn040211, Achn325851, Achn356201, Achn186231,
Achn175381, Achn053161, Achn286681, Achn179621, Achn251221, Achn045761, Achn271161, Achn368201, Achn159631, Achn172481, Achn006451, Achn260981, Achn194381, Achn007261, Achn213731, Achn270101, Achn097801, Achn265411, Achn261451, Achn098091, Achn142061, Achn358541, Achn117931, Achn308181, Achn271941,
Achn139751, Achn039951, Achn359631, Achn098161, Achn130401, Achn142341, Achn305061, Achn067811, Achn083571, Achn194521, Achn261961, Achn306921, Achn380851, Achn106631, Achn248301, Achn114511, Achn036781, Achn261061, Achn076821, Achn302721, Achn285001, Achn058571, Achn373601, Achn369861, Achn128961,
Achn305271, Achn094041, Achn221531, Achn358361, Achn158371, Achn280081, Achn281431, Achn338471, Achn279431, Achn050671, Achn300091, Achn389711, Achn366081, Achn052091, Achn083591, Achn330151, Achn299671, Achn159911, Achn010511, Achn073711, Achn085091, Achn206341, Achn015581, Achn136451, Achn132061,
Achn337781, Achn169841, Achn086661, Achn205771, Achn371071, Achn331091, Achn308791, Achn370741, Achn294551, Achn131691, Achn306221, Achn184891, Achn257921, Achn291651, Achn292111, Achn001791, Achn252451, Achn022341, Achn271431, Achn133061, Achn384211, Achn318951, Achn292561, Achn115431, Achn300451,
Achn147791, Achn097681, Achn174281, Achn131871, Achn011181, Achn344221, Achn071991, Achn006501, Achn017181, Achn317741, Achn346431, Achn045411, Achn286351, Achn288161, Achn020961, Achn148381, Achn247991, Achn340581, Achn365821, Achn102421, Achn228591, Achn026851, Achn209821, Achn091231, Achn051851,
Achn212991, Achn054721, Achn016011, Achn284291, Achn170421, Achn316421, Achn132331, Achn107551, Achn383951, Achn019111, Achn025531, Achn278101, Achn143501, Achn272761, Achn021191, Achn198791, Achn068231, Achn340621, Achn210411, Achn182751, Achn373831, Achn336921, Achn379681, Achn043071, Achn308381,
Achn324781, Achn061751, Achn159371, Achn364541, Achn118011, Achn204051, Achn020701, Achn202691, Achn119711, Achn196181, Achn212201, Achn261541, Achn001961, Achn077031, Achn317551, Achn232351, Achn346321, Achn203421, Achn361811, Achn277531, Achn096671, Achn003691, Achn124211, Achn013981, Achn174621,
Achn195161, Achn270801, Achn139181, Achn369831, Achn384351, Achn155431, Achn389491, Achn103101, Achn211031, Achn303161, Achn294281, Achn055171, Achn077401, Achn268361, Achn354461, Achn299211, Achn154401, Achn387131, Achn364021, Achn173531, Achn188421, Achn024081, Achn088081, Achn011691, Achn233341,
Achn070501, Achn244111, Achn094061, Achn158821, Achn190871, Achn156811, Achn334691, Achn107751, Achn355381, Achn020821, Achn364611, Achn087751, Achn336131, Achn238691, Achn259601, Achn190341, Achn264931, Achn007611, Achn263711, Achn290261, Achn144351, Achn093111, Achn230751, Achn383611, Achn000551,
Achn003371, Achn270701, Achn008121, Achn135131, Achn188721, Achn385741, Achn233211, Achn256771, Achn035681, Achn313691, Achn369421, Achn270581, Achn338961, Achn247491, Achn132051, Achn064091, Achn280031, Achn187301, Achn053071, Achn030391, Achn331561, Achn315841, Achn060811, Achn226881, Achn301741,
Achn035101, Achn344101, Achn036341, Achn235641, Achn272561, Achn006701, Achn308881, Achn304391, Achn282871, Achn115471, Achn219031, Achn221631, Achn162041, Achn049381, Achn065111, Achn088661, Achn246091, Achn114561, Achn383941, Achn350891, Achn153311, Achn058211, Achn211201, Achn386321, Achn167911,
Achn059171, Achn215751, Achn281441, Achn380891, Achn150531, Achn273171, Achn255361, Achn345751, Achn121731, Achn065751, Achn381871, Achn054031, Achn325031, Achn285371, Achn094191, Achn117471, Achn316121, Achn121561, Achn133841, Achn116471, Achn143031, Achn339471, Achn322361, Achn202791, Achn134001,
Achn164391, Achn064481, Achn359361, Achn161921, Achn139091, Achn319011, Achn263861, Achn364981, Achn274381, Achn216361, Achn054601, Achn356701, Achn311441, Achn280801, Achn250081, Achn247531, Achn349021, Achn313391, Achn074911, Achn284751, Achn045121, Achn353411, Achn191741, Achn188191, Achn201721,
Achn155871, Achn378241, Achn149641, Achn237971, Achn127061, Achn059901, Achn265911, Achn196041, Achn221271, Achn015091, Achn358731, Achn069861, Achn086671, Achn069831, Achn095191, Achn355841, Achn272251, Achn053211, Achn007691, Achn265071, Achn070941, Achn141181, Achn284531, Achn213251, Achn293061,
Achn132151, Achn087441, Achn034571, Achn076251, Achn019021, Achn143911, Achn057171, Achn258511, Achn078181, Achn203041, Achn318281, Achn269631, Achn123261, Achn155921, Achn243361, Achn359321, Achn123771, Achn096731, Achn109331, Achn211131, Achn284101, Achn128531, Achn092341, Achn044821, Achn347701,
Achn327011, Achn373841, Achn307981, Achn369491, Achn019491, Achn088711, Achn340001, Achn248151, Achn292081, Achn303741, Achn358131, Achn126121, Achn043361, Achn259841, Achn070331, Achn220101, Achn233501, Achn271321, Achn376031, Achn307161, Achn225251, Achn055431, Achn357851, Achn249461, Achn006851,
Achn142391, Achn083751, Achn129971, Achn077371, Achn371591, Achn294311, Achn000681, Achn377661, Achn025661, Achn379781, Achn359551, Achn147891, Achn299911, Achn134391, Achn121781, Achn371841, Achn271271, Achn038271, Achn300231, Achn333221, Achn339671, Achn219281, Achn366701, Achn289951, Achn363581,
Achn235831, Achn006681, Achn115101, Achn366481, Achn083631, Achn374411, Achn087741, Achn315341, Achn248511, Achn083071, Achn297101, Achn341451, Achn323891, Achn133211, Achn303511, Achn265621, Achn183551, Achn156241, Achn255181, Achn111321, Achn310651, Achn057911, Achn024041, Achn237101, Achn268761,
Achn201271, Achn353511, Achn267101, Achn014131, Achn140981, Achn365111, Achn182951, Achn223831, Achn363501, Achn265501, Achn247191, Achn015721, Achn144611, Achn064381, Achn236711, Achn151581, Achn280561, Achn268931, Achn344711, Achn314571, Achn100841, Achn057191, Achn062951, Achn273091, Achn303981,
Achn173411, Achn162661, Achn258371, Achn060081, Achn224821, Achn321231, Achn012241, Achn003331, Achn283521, Achn215841, Achn377701, Achn035011, Achn271311, Achn266631, Achn079841, Achn073821, Achn047461, Achn157861, Achn068631, Achn264311, Achn361681, Achn304971, Achn341841, Achn173081, Achn109041,
Achn112191, Achn055161, Achn139531, Achn313171, Achn314961, Achn086941, Achn370291, Achn092891, Achn017321, Achn266211, Achn337121, Achn374671, Achn158321, Achn016671, Achn362771, Achn190971, Achn244971, Achn356581, Achn344781, Achn387721, Achn328501, Achn023611, Achn094291, Achn070951, Achn226921,
Achn197851, Achn062821, Achn187631, Achn176031, Achn134871, Achn163601, Achn313191, Achn243041, Achn204811, Achn298001, Achn126211, Achn098971, Achn360381, Achn059011, Achn028341, Achn355311, Achn118501, Achn197611, Achn054181, Achn371291, Achn224991, Achn346771, Achn007271, Achn060941, Achn033101,
Achn227611, Achn333941, Achn124661, Achn385581, Achn216881, Achn117271, Achn371561, Achn243021, Achn251671, Achn223051, Achn211251, Achn365831, Achn214601, Achn287701, Achn083711, Achn166701, Achn226641, Achn097211, Achn279991, Achn280781, Achn342981, Achn373661, Achn019551, Achn041531, Achn130431,
Achn212051, Achn383441, Achn116271, Achn377311, Achn382231, Achn099311, Achn118091, Achn334831, Achn096791, Achn229991, Achn019211, Achn112501, Achn245251, Achn272701, Achn193501, Achn294351, Achn279601, Achn039801, Achn069901, Achn286321, Achn282941, Achn138491, Achn353991, Achn338601, Achn026751,
Achn168821, Achn185591, Achn347201, Achn071261, Achn148111, Achn014751, Achn357301, Achn103401, Achn014411, Achn064841, Achn299621, Achn263391, Achn190811, Achn391131, Achn249161, Achn002341, Achn193031, Achn248951, Achn178801, Achn054611, Achn267311, Achn214841, Achn303621, Achn133101, Achn373301,
Achn205151, Achn124051, Achn025161, Achn031121, Achn207031, Achn017551, Achn055811, Achn037911, Achn063231, Achn318101, Achn244021, Achn222061, Achn151701, Achn108901, Achn367621, Achn135811, Achn158991, Achn196451, Achn096071, Achn312421, Achn060521, Achn287571, Achn059731, Achn088551, Achn257121,
Achn351541, Achn141391, Achn137651, Achn003211, Achn077581, Achn186151, Achn111601, Achn295981, Achn372291, Achn177841, Achn112331, Achn181801, Achn186661, Achn130811, Achn138621, Achn346111, Achn139831, Achn188731, Achn181221, Achn120671, Achn357811, Achn068621, Achn201991, Achn125181, Achn015611,
Achn208011, Achn251291, Achn132731, Achn338781, Achn212671, Achn138911, Achn174851, Achn132811, Achn339051, Achn119631, Achn103901, Achn309961, Achn055481, Achn155671, Achn110821, Achn339501, Achn306881, Achn362911, Achn170441, Achn154571, Achn251451, Achn341221, Achn059021, Achn283791, Achn332941,
Achn057661, Achn222321, Achn269401, Achn380081, Achn137581, Achn025031, Achn342021, Achn383491, Achn083371, Achn362711, Achn352361, Achn213161, Achn188781, Achn114931, Achn305021, Achn092491, Achn075831, Achn017411, Achn386911, Achn050031, Achn316291, Achn070851, Achn013151, Achn245261, Achn130581,
Achn329701, Achn354391, Achn309191, Achn354901, Achn015271, Achn154641, Achn225631, Achn157631, Achn038071, Achn330721, Achn026121, Achn003871, Achn267711, Achn310901, Achn379951, Achn196961, Achn082461, Achn277391, Achn163781, Achn031281, Achn120791, Achn062891, Achn256331, Achn024361, Achn113541,
Achn253791, Achn205501, Achn088211, Achn197751, Achn328581, Achn078331, Achn362941, Achn277181, Achn022971, Achn183431, Achn254781, Achn383921, Achn066361, Achn352471, Achn180221, Achn195361, Achn005721, Achn232711, Achn249721, Achn090191, Achn095671, Achn232821, Achn262281, Achn006601, Achn352621,
Achn249591, Achn192621, Achn240661, Achn009311, Achn366561, Achn003401, Achn273231, Achn374461, Achn095601, Achn106761, Achn060461, Achn159951, Achn096211, Achn310351, Achn258301, Achn201901, Achn074241, Achn245271, Achn274901, Achn351191, Achn251751, Achn297151, Achn105061, Achn216141, Achn069841,
Achn092421, Achn012921, Achn092531, Achn130121, Achn358091, Achn175601, Achn191561, Achn133131, Achn309941, Achn092781, Achn073541, Achn040411, Achn231101, Achn377231, Achn051551, Achn280761, Achn127581, Achn215621, Achn231521, Achn151451, Achn187981, Achn336221, Achn076841, Achn302431, Achn344771,
Achn269671, Achn179341, Achn171171, Achn386961, Achn162011, Achn375791, Achn112231, Achn103001, Achn304841, Achn138711, Achn147871, Achn109341, Achn207771, Achn280501, Achn371081, Achn198131, Achn171301, Achn099281, Achn265801, Achn065101, Achn056661, Achn203571, Achn276531, Achn384801, Achn354991,
Achn098281, Achn142141, Achn000801, Achn067171, Achn350431, Achn052131, Achn372421, Achn345461, Achn297081, Achn003971, Achn361091, Achn355471, Achn361961, Achn305721, Achn213891, Achn287861, Achn013201, Achn377911, Achn113401, Achn346351, Achn042391, Achn379401, Achn116381, Achn091651, Achn062241,
Achn312921, Achn152361, Achn063421, Achn130451, Achn234101, Achn196681, Achn300421, Achn323811, Achn007191, Achn052481, Achn125321, Achn107601, Achn201071, Achn259631, Achn096751, Achn367541, Achn336721, Achn378691, Achn049361, Achn338491, Achn384191, Achn203771, Achn038121, Achn214171, Achn372701,
Achn079781, Achn065131, Achn194821, Achn383581, Achn140361, Achn339431, Achn374641, Achn129261, Achn308951, Achn155031, Achn102121, Achn237331, Achn261041, Achn031321, Achn358141, Achn125751, Achn297491, Achn280991, Achn197101, Achn213831, Achn010141, Achn172491, Achn369781, Achn094001, Achn315691,
Achn255671, Achn257721, Achn013351, Achn191881, Achn131131, Achn010351, Achn014431, Achn356961, Achn317781, Achn237021, Achn109571, Achn291911, Achn337251, Achn177321, Achn138601, Achn103731, Achn154461, Achn351521, Achn266381, Achn053881, Achn216541, Achn188931, Achn220931, Achn102271, Achn097081,
Achn072461, Achn319671, Achn322301, Achn113991, Achn303721, Achn317651, Achn314791, Achn032031, Achn105891, Achn273621, Achn281691, Achn063971, Achn083701, Achn213241, Achn329691, Achn336601, Achn183071, Achn116931, Achn313981, Achn224231, Achn035391, Achn346761, Achn347371, Achn244191, Achn219581,
Achn098401, Achn145031, Achn180041, Achn276551, Achn362581, Achn343761, Achn008421, Achn107171, Achn246681, Achn349671, Achn003821, Achn120751, Achn188441, Achn154181, Achn268371, Achn021811, Achn096471, Achn077421, Achn326081, Achn001811, Achn187091, Achn384451, Achn054701, Achn103111, Achn005171,
Achn331451, Achn185221, Achn307961, Achn299881, Achn382531, Achn164291, Achn297751, Achn029371, Achn111011, Achn007681, Achn036931, Achn244331, Achn302451, Achn178211, Achn283401, Achn125731, Achn176601, Achn083211, Achn173911, Achn035961, Achn364521, Achn250731, Achn170601, Achn015601, Achn337211,
Achn366101, Achn208651, Achn259101, Achn189511, Achn363411, Achn374781, Achn080021, Achn014051, Achn154221, Achn316311, Achn356191, Achn283961, Achn224661, Achn312581, Achn378371, Achn260251, Achn377821, Achn067131, Achn216411, Achn294951, Achn247671, Achn051141, Achn303031, Achn310031, Achn299131,
Achn205811, Achn197231, Achn208281, Achn057671, Achn038841, Achn052611, Achn314501, Achn114591, Achn364991, Achn083381, Achn114351, Achn105871, Achn345991, Achn381501, Achn154741, Achn068121, Achn070721, Achn009131, Achn366881, Achn157361, Achn070451, Achn242851, Achn335231, Achn205681, Achn098621,
Achn239021, Achn200851, Achn062411, Achn303331, Achn361591, Achn026881, Achn226871, Achn387251, Achn241041, Achn184481, Achn196601, Achn227891, Achn058441, Achn107301, Achn120041, Achn300301, Achn108021, Achn114831, Achn236991, Achn252521, Achn262321, Achn164181, Achn306531, Achn347401, Achn290321,
Achn068531, Achn008491, Achn140971, Achn203221, Achn307141, Achn162701, Achn327141, Achn382041, Achn061171, Achn051641, Achn172801, Achn210331, Achn014211, Achn355061, Achn349631, Achn061041, Achn261091, Achn329301, Achn111201, Achn247951, Achn152541, Achn003851, Achn152221, Achn035311, Achn006981,
Achn079331, Achn384531, Achn068521, Achn086031, Achn359661, Achn355601, Achn203851, Achn157411, Achn197891, Achn021611, Achn295061, Achn277951, Achn075051, Achn063771, Achn302081, Achn182241, Achn264441, Achn322341, Achn155721, Achn158431, Achn228361, Achn307551, Achn152481, Achn067541, Achn334771,
Achn260281, Achn080581, Achn331801, Achn142161, Achn376041, Achn189231, Achn280661, Achn326351, Achn335071, Achn077221, Achn094451, Achn292251, Achn313401, Achn217651, Achn116131, Achn045981, Achn367961, Achn344031, Achn114371, Achn116301, Achn342971, Achn292161, Achn338931, Achn236091, Achn068471,
Achn233941, Achn055221, Achn046401, Achn260491, Achn341371, Achn311991, Achn137021, Achn104741, Achn228891, Achn364911, Achn259641, Achn104291, Achn133081, Achn262861, Achn078451, Achn314511, Achn357651, Achn318181, Achn357741, Achn377141, Achn227131, Achn199411, Achn131071, Achn153041, Achn050731,
Achn288591, Achn089541, Achn355801, Achn120491, Achn219511, Achn377041, Achn154321, Achn299681, Achn028701, Achn358251, Achn309721, Achn370791, Achn279211, Achn003251, Achn363231, Achn067121, Achn231061, Achn196101, Achn026891, Achn331021, Achn127391, Achn268491, Achn246911, Achn380001, Achn132321,
Achn225001, Achn153281, Achn354691, Achn218811, Achn337421, Achn352871, Achn096521, Achn240381, Achn203821, Achn279141, Achn307131, Achn242981, Achn026691, Achn033571, Achn265331, Achn100861, Achn072891, Achn374961, Achn333711, Achn279491, Achn283661, Achn040221, Achn305431, Achn295071, Achn167341,
Achn333501, Achn125161, Achn195301, Achn158271, Achn175721, Achn152461, Achn251851, Achn048291, Achn160481, Achn207641, Achn378351, Achn387291, Achn171921, Achn035501, Achn036561, Achn290831, Achn262421, Achn356941, Achn024191, Achn052411, Achn278571, Achn185821, Achn002231, Achn290221, Achn159651,
Achn133351, Achn109771, Achn198101, Achn344871, Achn214801, Achn071071, Achn327061, Achn227711, Achn069711, Achn050561, Achn250581, Achn334641, Achn223551, Achn218081, Achn124811, Achn380101, Achn316341, Achn094381, Achn040571, Achn360321, Achn115131, Achn139351, Achn183991, Achn073351, Achn080321,
Achn334141, Achn195011, Achn169201, Achn089961, Achn059001, Achn267841, Achn379491, Achn076591, Achn130251, Achn017601, Achn113181, Achn156121, Achn264091, Achn019661, Achn148191, Achn129071, Achn128481, Achn136861, Achn357491, Achn258821, Achn093961, Achn013291, Achn340401, Achn120951, Achn249471,
Achn241701, Achn256571, Achn236221, Achn205831, Achn026781, Achn259691, Achn314891, Achn204171, Achn320831, Achn134721, Achn103471, Achn108691, Achn208101, Achn044771, Achn218911, Achn347071, Achn060611, Achn077271, Achn226521, Achn055531, Achn365151, Achn270671, Achn187751, Achn168281, Achn234561,
Achn111351, Achn336821, Achn372351, Achn223741, Achn273281, Achn248271, Achn013771, Achn320391, Achn128091, Achn161031, Achn040811, Achn057571, Achn253171, Achn016451, Achn353651, Achn374441, Achn252871, Achn036861, Achn048911, Achn209911, Achn230441, Achn081111, Achn227271, Achn167261, Achn268551,
Achn127401, Achn124281, Achn075201, Achn385891, Achn288501, Achn141441, Achn225681, Achn019001, Achn212721, Achn026461, Achn156801, Achn232681, Achn082391, Achn318801, Achn056551, Achn096541, Achn074541, Achn033691, Achn163361, Achn362271, Achn263571, Achn251471, Achn250521, Achn334981, Achn053331,
Achn208461, Achn017141, Achn171291, Achn348761, Achn205671, Achn270961, Achn139761, Achn329431, Achn139361, Achn055971, Achn232941, Achn320891, Achn342861, Achn061281, Achn363611, Achn353561, Achn227361, Achn024291, Achn029831, Achn172871, Achn339711, Achn036181, Achn377771, Achn249581, Achn106491,
Achn285381, Achn011831, Achn139371, Achn138921, Achn234431, Achn057201, Achn219761, Achn187571, Achn193051, Achn198771, Achn049881, Achn053971, Achn007941, Achn241511, Achn017391, Achn333131, Achn194681, Achn064451, Achn273501, Achn120391, Achn169721, Achn013301, Achn200741, Achn229481, Achn043371,
Achn070581, Achn183831, Achn381711, Achn022491, Achn226491, Achn152241, Achn071501, Achn323241, Achn145451, Achn296251, Achn243331, Achn383281, Achn335021, Achn012841, Achn284131, Achn133881, Achn056981, Achn159391, Achn041981, Achn047661, Achn310951, Achn222641, Achn361891, Achn015031, Achn237601,
Achn378911, Achn093201, Achn113031, Achn345761, Achn023021, Achn336491, Achn319311, Achn174701, Achn322621, Achn344761, Achn282321, Achn095971, Achn360211, Achn119181, Achn329411, Achn170351, Achn127331, Achn114471, Achn035041, Achn387201, Achn153581, Achn357781, Achn383501, Achn341301, Achn087021,
Achn098421, Achn248311, Achn214721, Achn334611, Achn271951, Achn365081, Achn024171, Achn025361, Achn162671, Achn382131, Achn196751, Achn142961, Achn126351, Achn232881, Achn042311, Achn199891, Achn283191, Achn273801, Achn029761, Achn028681, Achn357711, Achn000011, Achn139041, Achn306931, Achn179681,
Achn050211, Achn178381, Achn112771, Achn045181, Achn373161, Achn065151, Achn073581, Achn313081, Achn287451, Achn182321, Achn376991, Achn385801, Achn081991, Achn340211, Achn254191, Achn069801, Achn111141, Achn275661, Achn040591, Achn388411, Achn387151, Achn339831, Achn035481, Achn247961, Achn161511,
Achn158001, Achn261461, Achn081521, Achn100961, Achn112961, Achn377671, Achn213571, Achn341241, Achn202531, Achn196251, Achn160531, Achn111031, Achn064671, Achn284871, Achn239891, Achn135561, Achn390121, Achn375411, Achn120651, Achn373781, Achn084531, Achn367661, Achn147951, Achn012601, Achn111301,
Achn185741, Achn292301, Achn173001, Achn286611, Achn321671, Achn173011, Achn127841, Achn361531, Achn124861, Achn293451, Achn348561, Achn273671, Achn298901, Achn320881, Achn359571, Achn316511, Achn277701, Achn364781, Achn183311, Achn387941, Achn273481, Achn175461, Achn015151, Achn180541, Achn337991,
Achn220751, Achn021111, Achn301401, Achn076021, Achn153721, Achn129251, Achn155941, Achn044131, Achn324561, Achn008971, Achn295431, Achn209881, Achn211361, Achn327561, Achn250411, Achn208821, Achn336671, Achn288111, Achn223661, Achn017711, Achn172201, Achn159361, Achn035771, Achn083201, Achn300561,
Achn194211, Achn336971, Achn017721, Achn155931, Achn038261, Achn234051, Achn069851, Achn309261, Achn187621, Achn300851, Achn360661, Achn287591, Achn352131, Achn105921, Achn141371, Achn343071, Achn387951, Achn355441, Achn078511, Achn112021, Achn365601, Achn199121, Achn072571, Achn374531, Achn102161,
Achn026281, Achn207151, Achn222051, Achn148871, Achn040521, Achn356851, Achn097821, Achn253641, Achn024591, Achn181421, Achn222531, Achn035851, Achn357701, Achn140411, Achn045771, Achn010921, Achn178041, Achn251571, Achn383061, Achn067651, Achn211841, Achn317371, Achn211161, Achn117521, Achn347191,
Achn279651, Achn299611, Achn049551, Achn239261, Achn256671, Achn163271, Achn062781, Achn002221, Achn098461, Achn071571, Achn190131, Achn019871, Achn114291, Achn325421, Achn129391, Achn370261, Achn193261, Achn190801, Achn116681, Achn299721, Achn387061, Achn224921, Achn002641, Achn063401, Achn319791,
Achn172371, Achn053141, Achn057561, Achn337091, Achn085421, Achn246851, Achn053461, Achn044791, Achn241811, Achn021791, Achn379641, Achn368801, Achn243851, Achn375621, Achn256411, Achn058521, Achn052121, Achn113191, Achn209871, Achn027201, Achn047831, Achn011101, Achn242991, Achn250851, Achn309051,
Achn243001, Achn200951, Achn120271, Achn150031, Achn103581, Achn354731, Achn333121, Achn214881, Achn390831, Achn301821, Achn064411, Achn174591, Achn101341, Achn189901, Achn206931, Achn091581, Achn253991, Achn183281, Achn229091, Achn127491, Achn319391, Achn050091, Achn346891, Achn187561, Achn135761,
Achn005681, Achn154861, Achn279831, Achn254461, Achn170861, Achn101141, Achn278051, Achn089181, Achn375041, Achn242541, Achn269191, Achn323621, Achn275361, Achn347581, Achn371301, Achn110861, Achn001891, Achn213371, Achn276271, Achn111511, Achn138891, Achn162441, Achn073111, Achn054941, Achn284721,
Achn067261, Achn148771, Achn138201, Achn214611, Achn278141, Achn019541, Achn158441, Achn099411, Achn192361, Achn322091, Achn209361, Achn348691, Achn374541, Achn009351, Achn280631, Achn080141, Achn383801, Achn076271, Achn174161, Achn261071, Achn010111, Achn333931, Achn250921, Achn194031, Achn049241,
Achn318341, Achn255591, Achn329241, Achn292511, Achn337001, Achn302161, Achn132351, Achn195881, Achn087041, Achn122331, Achn119791, Achn150691, Achn308401, Achn383751, Achn378171, Achn050341, Achn259901, Achn352511, Achn116011, Achn315891, Achn220581, Achn139191, Achn006581, Achn124041, Achn256421,
Achn203071, Achn022801, Achn238341, Achn354301, Achn364141, Achn164501, Achn385651, Achn330161, Achn326951, Achn295761, Achn178181, Achn211991, Achn337711, Achn045001, Achn175741, Achn344001, Achn307011, Achn177781, Achn341191, Achn363441, Achn229351, Achn190521, Achn323681, Achn327301, Achn228641,
Achn098721, Achn244421, Achn190481, Achn165661, Achn018311, Achn259481, Achn207671, Achn158111, Achn365131, Achn035781, Achn144601, Achn058591, Achn176891, Achn344741, Achn100891, Achn175791, Achn122031, Achn058241, Achn112131, Achn117041, Achn330331, Achn165191, Achn354351, Achn147381, Achn377921,
Achn329651, Achn012491, Achn175661, Achn033721, Achn390361, Achn302341, Achn346651, Achn175701, Achn348961, Achn059041, Achn025171, Achn368091, Achn383671, Achn111561, Achn389911, Achn054631, Achn384111, Achn385181, Achn003641, Achn259681, Achn042031, Achn078411, Achn046281, Achn137401, Achn176281,
Achn100721, Achn148881, Achn199431, Achn330831, Achn120701, Achn213951, Achn357171, Achn091741, Achn018631, Achn183841, Achn092071, Achn033151, Achn323541, Achn281511, Achn234791, Achn326791, Achn242311, Achn179801, Achn161961, Achn200151, Achn279801, Achn047971, Achn071281, Achn136601, Achn119441,
Achn046391, Achn168141, Achn161361, Achn124111, Achn094821, Achn235461, Achn024671, Achn176161, Achn374941, Achn269931, Achn046441, Achn341711, Achn187071, Achn270731, Achn236681, Achn227391, Achn233301, Achn318511, Achn192061, Achn015991, Achn173421, Achn145671, Achn193691, Achn154811, Achn159421,
Achn085731, Achn091201, Achn263491, Achn067821, Achn225051, Achn041001, Achn267611, Achn151721, Achn166411, Achn295861, Achn302641, Achn159181, Achn313451, Achn119871, Achn038701, Achn327251, Achn038641, Achn276901, Achn271211, Achn363651, Achn296021, Achn008191, Achn125951, Achn041651, Achn313511,
Achn193631, Achn128461, Achn093411, Achn047681, Achn257781, Achn003991, Achn046671, Achn172571, Achn325741, Achn275501, Achn266361, Achn097321, Achn337291, Achn311591, Achn011861, Achn312251, Achn270621, Achn348651, Achn337491, Achn162821, Achn255911, Achn362851, Achn283241, Achn167131, Achn338991,
Achn271651, Achn201771, Achn006391, Achn351691, Achn154261, Achn355391, Achn102341, Achn229951, Achn138531, Achn173571, Achn224581, Achn217471, Achn056961, Achn384971, Achn023371, Achn313641, Achn073741, Achn222441, Achn390891, Achn252431, Achn290951, Achn336341, Achn107871, Achn099621, Achn294041,
Achn232121, Achn295871, Achn230451, Achn252751, Achn077431, Achn237571, Achn127191, Achn265791, Achn291601, Achn039651, Achn040041, Achn235511, Achn166171, Achn066141, Achn164531, Achn309291, Achn111861, Achn067151, Achn176181, Achn342321, Achn134341, Achn386871, Achn062451, Achn006321, Achn200071,
Achn159741, Achn135261, Achn346001, Achn252301, Achn114311, Achn128611, Achn066191, Achn062771, Achn080231, Achn151831, Achn141361, Achn068941, Achn313111, Achn250591, Achn332731, Achn072421, Achn248561, Achn171831, Achn285761, Achn247071, Achn236351, Achn188021, Achn186741, Achn121911, Achn020681,
Achn255571, Achn300661, Achn038541, Achn154661, Achn110751, Achn200711, Achn188281, Achn248541, Achn102531, Achn126251, Achn360791, Achn078671, Achn168031, Achn367611, Achn147561, Achn168581, Achn161021, Achn024161, Achn352861, Achn369361, Achn077751, Achn297881, Achn329001, Achn376091, Achn106941,
Achn348141, Achn358831, Achn108331, Achn319541, Achn276951, Achn255141, Achn124911, Achn386421, Achn228601, Achn329731, Achn333311, Achn077571, Achn103631, Achn261301, Achn111381, Achn100341, Achn042171, Achn305151, Achn012461, Achn270721, Achn300221, Achn110341, Achn189321, Achn067361, Achn364901,
Achn023281, Achn024131, Achn258671, Achn086921, Achn109111, Achn198741, Achn238611, Achn128971, Achn001411, Achn006261, Achn087721, Achn057861, Achn008981, Achn068131, Achn333791, Achn167581, Achn340291, Achn233731, Achn241531, Achn304361, Achn181361, Achn057461, Achn084261, Achn005081, Achn259961,
Achn256371, Achn022981, Achn042971, Achn217901, Achn269961, Achn310511, Achn036961, Achn014651, Achn202941, Achn073331, Achn095501, Achn355221, Achn303651, Achn241551, Achn334631, Achn321941, Achn284091, Achn366011, Achn376421, Achn032191, Achn129741, Achn163841, Achn025481, Achn275461, Achn214101,
Achn221161, Achn295661, Achn368771, Achn343611, Achn248091, Achn295591, Achn113931, Achn084291, Achn351321, Achn047441, Achn252721, Achn267751, Achn036831, Achn140951, Achn387111, Achn097791, Achn042821, Achn184611, Achn055511, Achn243271, Achn215361, Achn348491, Achn263961, Achn249791, Achn108401,
Achn340661, Achn090421, Achn242161, Achn151601, Achn210091, Achn317181, Achn266651, Achn266041, Achn109671, Achn161781, Achn058961, Achn345091, Achn379591, Achn255401, Achn293921, Achn167541, Achn117991, Achn034901, Achn143741, Achn210561, Achn025091, Achn117771, Achn307311, Achn331481, Achn005321,
Achn052661, Achn143381, Achn342771, Achn097871, Achn352071, Achn005411, Achn035931, Achn169211, Achn344201, Achn198891, Achn080821, Achn341571, Achn226331, Achn374801, Achn319761, Achn015531, Achn319181, Achn236941, Achn113861, Achn148311, Achn298941, Achn029241, Achn029131, Achn315101, Achn133601,
Achn091311, Achn076891, Achn002611, Achn375731, Achn348181, Achn046711, Achn307891, Achn122571, Achn305161, Achn049561, Achn249231, Achn146001, Achn186651, Achn348871, Achn170291, Achn208041, Achn179941, Achn178861, Achn318411, Achn170991, Achn078621, Achn063491, Achn210721, Achn337751, Achn316331,
Achn388131, Achn212951, Achn025071, Achn197131, Achn156041, Achn200271, Achn056801, Achn224151, Achn173191, Achn294931, Achn389851, Achn363001, Achn255721, Achn354851, Achn078981, Achn380021, Achn089051, Achn050861, Achn230961, Achn157401, Achn348271, Achn201751, Achn379481, Achn353311, Achn159601,
Achn328191, Achn204291, Achn195391, Achn103141, Achn178591, Achn276441
